Type III secretion system in Acinetobacter baumannii ATCC 17978-VU

Genome GCF_001593425.2 (Gammaproteobacteria); 1 of 37 orthologous groups present.

- MltE, Lytic murein transglycosylase or regulatory protein (may contain LysM/invasin domain), includes type III secretion system proteins IagB/IpgF/YsaH (COG0741): AUO97_RS02245 (WP_000798650.1, 287 aa), AUO97_RS04115 (WP_000792526.1, 647 aa), AUO97_RS06300 (WP_000667181.1, 202 aa)
Not found in this genome: FlgN (COG3418), LcrH (COG6021), LcrQ (COG6030), SctA (COG6009), SctB (COG6010), SctD (COG6011), SctE (COG5613), SctF (COG6012), SctG (COG3126), SctI (COG6013), SctJ (COG4669), SctK (COG6014), SctL (COG1317), SctN (COG1157), SctO (COG6015), SctP (COG6016), SctQ (COG1886), SctR (COG4790), SctS (COG4794), SctT (COG4791), SctU (COG4792), SctV (COG4789), SctW (COG6017), SycN (COG6023), TyeA (COG6024), YlqH (COG2257), YopE (COG6025), YopH (COG5599), YopM (COG4886), YopP (COG6026), YopR (COG6028), YopT (COG6029), YscB (COG6020), YscE (COG6019), YscG (COG6018), YscX (COG6022)
